A KEGG organism pathway
Organism: Acinetobacter lwoffii (Prokaryotes > Bacteria > other Gammaproteobacteria > Acinetobacter)
The steps and any description are KEGG's general ones. This genome's genes are matched to them by orthology.

[Reaction sequence 1]
1) L-Glutamate => gamma-L-Glutamyl-L-cysteine. ATP + L-Glutamate + L-Cysteine <=> ADP + Orthophosphate + gamma-L-Glutamyl-L-cysteine (R00894, EC 6.3.2.2). Catalysed by glutamate---cysteine ligase: FOB21_10420.
2) gamma-L-Glutamyl-L-cysteine => Glutathione. ATP + gamma-L-Glutamyl-L-cysteine + Glycine <=> ADP + Orthophosphate + Glutathione (R00497, EC 6.3.2.3). Catalysed by glutathione synthase: gshB (FOB21_10585).

[Further reactions]
  Glutathione => Glutathione disulfide. Hydrogen peroxide + 2 Glutathione <=> Glutathione disulfide + 2 H2O (R00274, EC 1.11.1.9). Catalysed by glutathione peroxidase: FOB21_03870, FOB21_08720.
  Cys-Gly => Glycine + L-Cysteine. Cys-Gly + H2O <=> L-Cysteine + Glycine (R00899, EC 3.4.11.1, 3.4.11.2). Catalysed by leucyl aminopeptidase: FOB21_08485; aminopeptidase N: pepN (FOB21_02990).
  RX + Glutathione => R-S-Glutathione. RX + Glutathione <=> Halide + R-S-Glutathione (R03522, EC 2.5.1.18). Catalysed by glutathione S-transferase: FOB21_03820, FOB21_15850, FOB21_16310, FOB21_05860, FOB21_08860.
  R-S-Cysteinylglycine => S-Substituted L-cysteine + Glycine. R-S-Cysteinylglycine + H2O <=> S-Substituted L-cysteine + Glycine (R04951, EC 3.4.11.1, 3.4.11.2). Catalysed by leucyl aminopeptidase: FOB21_08485; aminopeptidase N: pepN.
  NADP+ => NADPH. Isocitrate + NADP+ <=> 2-Oxoglutarate + CO2 + NADPH + H+ (R00267, EC 1.1.1.42). Catalysed by isocitrate dehydrogenase: FOB21_03895, FOB21_06885.

This pathway is Glutathione metabolism - Acinetobacter lwoffii.
KEGG pathway alw00480
Class: Metabolism > Metabolism of other amino acids

[Modules complete in this genome]
  Glutathione biosynthesis, glutamate => glutathione (M00118)
